Organism: Alligator mississippiensis. Proteins placed by automatic annotation (unreviewed entries).

Sub-pathway: 5-amino-1-(5-phospho-D-ribosyl)imidazole from N(2)-formyl-N(1)-(5-phospho-D-ribosyl)glycinamide
Step 2 of 2: phosphoribosylformylglycinamidine cyclo-ligase (EC 6.3.3.1); phosphoribosylamine--glycine ligase (EC 6.3.4.13); phosphoribosylglycinamide formyltransferase 1 (EC 2.1.2.2). Genes: GART (Y1Q_0003271, A0A151ME30), Y1Q_0003272 (A0A151ME35)
  2-formamido-N(1)-(5-O-phospho-beta-D-ribosyl)acetamidine + ATP = 5-amino-1-(5-phospho-beta-D-ribosyl)imidazole + ADP + phosphate + H(+) [RHEA:23032]
  5-phospho-beta-D-ribosylamine + glycine + ATP = N(1)-(5-phospho-beta-D-ribosyl)glycinamide + ADP + phosphate + H(+) [RHEA:17453]
  N(1)-(5-phospho-beta-D-ribosyl)glycinamide + (6R)-10-formyltetrahydrofolate = N(2)-formyl-N(1)-(5-phospho-beta-D-ribosyl)glycinamide + (6S)-5,6,7,8-tetrahydrofolate + H(+) [RHEA:15053]

Sub-pathway: 5-amino-1-(5-phospho-D-ribosyl)imidazole-4-carboxamide from 5-amino-1-(5-phospho-D-ribosyl)imidazole-4-carboxylate
Step 2 of 2: adenylosuccinate lyase (EC 4.3.2.2). Genes: ADSL (Y1Q_0024051, A0A151NHH6)
  N(6)-(1,2-dicarboxyethyl)-AMP = fumarate + AMP [RHEA:16853]
  (2S)-2-[5-amino-1-(5-phospho-beta-D-ribosyl)imidazole-4-carboxamido]succinate = 5-amino-1-(5-phospho-beta-D-ribosyl)imidazole-4-carboxamide + fumarate [RHEA:23920]

Sub-pathway: IMP from 5-formamido-1-(5-phospho-D-ribosyl)imidazole-4-carboxamide
Step 1 of 1: IMP cyclohydrolase (EC 3.5.4.10); phosphoribosylaminoimidazolecarboxamide formyltransferase (EC 2.1.2.3). Genes: ATIC (Y1Q_0008682, A0A151N9I9)
  IMP + H2O = 5-formamido-1-(5-phospho-D-ribosyl)imidazole-4-carboxamide [RHEA:18445]
  (6R)-10-formyltetrahydrofolate + 5-amino-1-(5-phospho-beta-D-ribosyl)imidazole-4-carboxamide = 5-formamido-1-(5-phospho-D-ribosyl)imidazole-4-carboxamide + (6S)-5,6,7,8-tetrahydrofolate [RHEA:22192]
  10-formyldihydrofolate + 5-amino-1-(5-phospho-beta-D-ribosyl)imidazole-4-carboxamide = 5-formamido-1-(5-phospho-D-ribosyl)imidazole-4-carboxamide + 7,8-dihydrofolate [RHEA:59144]

Sub-pathway: N(1)-(5-phospho-D-ribosyl)glycinamide from 5-phospho-alpha-D-ribose 1-diphosphate
Step 1 of 2: amidophosphoribosyltransferase (EC 2.4.2.14). Genes: PPAT (Y1Q_0021614, A0A151PAT8)
  5-phospho-beta-D-ribosylamine + L-glutamate + diphosphate = 5-phospho-alpha-D-ribose 1-diphosphate + L-glutamine + H2O [RHEA:14905]

Not placed at a step:
Other members. Genes: GART (Y1Q_0003271, A0A151ME53), PFAS (Y1Q_0011385, A0A151NVH5), PAICS (Y1Q_0021615, A0A151PAB3)

Pathway: IMP biosynthesis via de novo pathway (purine metabolism) in Alligator mississippiensis.
